Organism: Paenirhodobacter enshiensis. Proteins placed by automatic annotation (unreviewed entries).

Member: 3-hydroxyacyl-CoA dehydrogenase (EC 1.1.1.35). Genes: CG50_04795 (A0A086XUQ4), CG50_00805 (A0A086XXT7)
  a (3S)-3-hydroxyacyl-CoA + NAD(+) = a 3-oxoacyl-CoA + NADH + H(+) [RHEA:22432]

Pathway: fatty acid beta-oxidation (lipid metabolism) in Paenirhodobacter enshiensis.
